Pyridoxal 5'-phosphate salvage in Chlamydomonas incerta

Class: Cofactor metabolism. Proteins placed by automatic annotation (unreviewed entries).

Sub-pathway: pyridoxal 5'-phosphate from pyridoxine 5'-phosphate
Step 1 of 1: pyridoxal 5'-phosphate synthase (EC 1.4.3.5); NAD(P)H-hydrate epimerase (EC 5.1.99.6). Genes: HXX76_011716 (A0A835SFX4)
  pyridoxine 5'-phosphate + O2 = pyridoxal 5'-phosphate + H2O2 [RHEA:15149]
  pyridoxamine 5'-phosphate + O2 + H2O = pyridoxal 5'-phosphate + H2O2 + NH4(+) [RHEA:15817]
  (6R)-NADPHX = (6S)-NADPHX [RHEA:32227]
  (6R)-NADHX = (6S)-NADHX [RHEA:32215]

Not placed at a step:
Other members. Genes: HXX76_012747 (A0A835SL17)
